MapMan bin: Phytohormone action > signalling peptides > CRP (cysteine-rich-peptide) category > EC1-peptide activity > EC1-precursor polypeptide
Species: Miscanthus sinensis
Database: MapMan bin assignment (PLAZA 5.0)
Identifier: 11.10.2.5.1
Parent bin: Phytohormone action > signalling peptides > CRP (cysteine-rich-peptide) category > EC1-peptide activity

Genes assigned to this bin (3):
- Misin02G377900
- Misin15G072000
- Misin01G385500
